KBase model GCF_000196855.1: Thiamine metabolism
Organism: Leuconostoc gasicomitatum LMG 18811
7 reactions and 6 genes.
The model file names no subsystems; reactions are grouped by the subsystem or pathway that their identifiers have in BiGG, VMH, KEGG or MetaCyc, so a group may be only a fragment of its pathway.

- ATP + Thiamin <=> AMP + TPP + H+ in the cytosol. ATP:thiamine diphosphotransferase (EC 2.7.6.2), encoded by LEGAS_RS06380. KEGG R00619.
- H2O + Thiamin <=> H+ + Toxopyrimidine + 4-Methyl-5--2-hydroxyethyl-thiazole in the cytosol. Thiamin hydrolase (EC 3.5.99.2), encoded by tenA. KEGG R02133.
- ATP + Toxopyrimidine <=> ADP + H+ + 4-Amino-5-phosphomethyl-2-methylpyrimidine in the cytosol. ATP:4-amino-5-hydroxymethyl-2-methylpyrimidine 5-phosphotransferase (EC 2.7.1.49), encoded by thiD and thiD and LEGAS_RS04545. KEGG R03471.
- ATP + H+ + 4-Amino-5-phosphomethyl-2-methylpyrimidine <=> ADP + 4-Amino-2-methyl-5-diphosphomethylpyrimidine in the cytosol. ATP:4-amino-2-methyl-5-phosphomethylpyrimidine phosphotransferase (EC 2.7.4.7), encoded by thiD and thiD and LEGAS_RS04545. KEGG R04509.
- 4-Methyl-5--2-phosphoethyl-thiazole + 4-Amino-2-methyl-5-diphosphomethylpyrimidine <=> PPi + Thiamine phosphate in the cytosol. 2-methyl-4-amino-5-hydroxymethylpyrimidine-diphosphate:4-methyl-5-(2-phosphoethyl)-thiazole 2-methyl-4-aminopyridine-5-methenyltransferase (EC 2.5.1.3), encoded by thiE. KEGG R03223.
- ATP + 4-Methyl-5--2-hydroxyethyl-thiazole <=> ADP + H+ + 4-Methyl-5--2-phosphoethyl-thiazole in the cytosol. ATP:4-methyl-5-(2-hydroxyethyl)-thiazole 2-phosphotransferase (EC 2.7.1.50), encoded by thiM. KEGG R04448.
- Pyruvate + H+ + Glyceraldehyde3-phosphate => CO2 + 1-deoxy-D-xylulose5-phosphate in the cytosol. 1-Deoxy-D-xylulose-5-phosphate pyruvate-lyase (carboxylating) (EC 2.2.1.7), no gene assigned. KEGG R05636.

Genes: thiE, thiD, LEGAS_RS04545, LEGAS_RS06380, tenA, thiM